Chemical carcinogenesis - DNA adducts - Trichosurus vulpecula (common brushtail)
KEGG pathway tvp05204
Organism: Trichosurus vulpecula (common brushtail) (Eukaryotes > Animals > Mammals > other Metatheria)
Genes are placed on KEGG's reference pathway by orthology. The organism may not use every step.
Class: Human Diseases > Cancer: overview

Genes
* 118841645: arylamine N-acetyltransferase [K00622; EC 2.3.1.5]
* 118856157: UDP-glucuronosyltransferase 1A3-like isoform X1 [K00699; EC 2.4.1.17]
* 118856505: UDP-glucuronosyltransferase 1A3-like [K00699; EC 2.4.1.17]
* 118856506: UDP-glucuronosyltransferase 1-6-like [K00699; EC 2.4.1.17]
* SULT1A2 (118830918): aryl sulfotransferase [K01014; EC 2.8.2.1]
* 118851470: aryl sulfotransferase [K01014; EC 2.8.2.1]
* HPGDS (118852993): prostaglandin-H2 D-isomerase / glutathione transferase [K04097; EC 5.3.99.2, 2.5.1.18]
* 118828075: cytochrome P450 family 1 subfamily A1 [K07408; EC 1.14.14.1]
* 118828076: cytochrome P450 family 1 subfamily A1 [K07408; EC 1.14.14.1]
* 118828084: cytochrome P450 family 1 subfamily A2 [K07409; EC 1.14.14.1]
* 118840815: cytochrome P450 family 1 subfamily B1 [K07410; EC 1.14.14.1]
* 118829200: cytochrome P450 family 2 subfamily E1 [K07415; EC 1.14.14.-]
* PTGS2 (118846778): prostaglandin-endoperoxide synthase 2 [K11987; EC 1.14.99.1]
* 118850321: glutathione S-transferase kappa 1 [K13299; EC 2.5.1.18]
* GSTK1 (118850322): glutathione S-transferase kappa 1 [K13299; EC 2.5.1.18]
* HSD11B1 (118846821): corticosteroid 11-beta-dehydrogenase isozyme 1 [K15680; EC 1.1.1.146]
